Butanoate metabolism - Paracoccus aminophilus
KEGG pathway pami00650
Organism: Paracoccus aminophilus (Prokaryotes > Bacteria > Alphaproteobacteria > Paracoccus)
Derived from the reference map by orthology, which does not show that the pathway is active here.
Class: Metabolism > Carbohydrate metabolism

GABA (gamma-Aminobutyrate) shunt (module M00027, partly present):
(1) L-Glutamate => 4-Aminobutanoate. Reaction R00261. No gene is listed for this step.
(2) 4-Aminobutanoate <=> Succinate semialdehyde. 4-Aminobutanoate + 2-Oxoglutarate <=> Succinate semialdehyde + L-Glutamate (R01648, EC 2.6.1.19). Catalysed by 4-aminobutyrate aminotransferase / (S)-3-amino-2-methylpropionate transaminase / 5-aminovalerate transaminase: JCM7686_3367. Alternatively: 4-Aminobutanoate + Pyruvate <=> Succinate semialdehyde + L-Alanine (R10178, EC 2.6.1.96). Catalysed by 4-aminobutyrate---pyruvate transaminase: JCM7686_1171, JCM7686_1757, JCM7686_2098.
(3) Succinate semialdehyde => Succinate. Succinate semialdehyde + NAD+ + H2O <=> Succinate + NADH + H+ (R00713, EC 1.2.1.16). Catalysed by succinate-semialdehyde dehydrogenase / glutarate-semialdehyde dehydrogenase: JCM7686_0986, JCM7686_1400, JCM7686_0425, JCM7686_pAMI4p147. Alternatively: Succinate semialdehyde + NADP+ + H2O <=> Succinate + NADPH + H+ (R00714, EC 1.2.1.16, 1.2.1.79). Catalysed by succinate-semialdehyde dehydrogenase / glutarate-semialdehyde dehydrogenase: JCM7686_0986, JCM7686_1400, JCM7686_0425, JCM7686_pAMI4p147.

Ketone body biosynthesis, acetyl-CoA => acetoacetate/3-hydroxybutyrate/acetone (module M00088, partly present):
(1) Acetyl-CoA <=> Acetoacetyl-CoA. 2 Acetyl-CoA <=> CoA + Acetoacetyl-CoA (R00238, EC 2.3.1.9). Catalysed by acetyl-CoA C-acetyltransferase: JCM7686_0627, JCM7686_0515, JCM7686_0317, JCM7686_pAMI5p171.
(2) Acetoacetyl-CoA + Acetyl-CoA => (S)-3-Hydroxy-3-methylglutaryl-CoA. Reaction R01978. No gene is listed for this step.
(3) (S)-3-Hydroxy-3-methylglutaryl-CoA => Acetoacetate + Acetyl-CoA. (S)-3-Hydroxy-3-methylglutaryl-CoA <=> Acetyl-CoA + Acetoacetate (R01360, EC 4.1.3.4). Catalysed by hydroxymethylglutaryl-CoA lyase: JCM7686_2360.
(4) Acetoacetate <=> (R)-3-Hydroxybutanoate. (R)-3-Hydroxybutanoate + NAD+ <=> Acetoacetate + NADH + H+ (R01361, EC 1.1.1.30). Catalysed by 3-hydroxybutyrate dehydrogenase: JCM7686_2887.
(5) From the product of step 3: Acetoacetate => Acetone. Reaction R01366. No gene is listed for this step.

Further reactions:
  Acetoacetate <=> Acetoacetyl-CoA. Succinyl-CoA + Acetoacetate <=> Succinate + Acetoacetyl-CoA (R00410, EC 2.8.3.5). Catalysed by 3-oxoacid CoA-transferase subunit A: JCM7686_pAMI6p091; 3-oxoacid CoA-transferase subunit B: JCM7686_pAMI6p092.
  Propan-2-ol <=> Acetone. Propan-2-ol + NAD+ <=> Acetone + NADH + H+ (R10703, EC 1.1.1.-). Catalysed by NAD+-dependent secondary alcohol dehydrogenase Adh1: JCM7686_pAMI4p203.
  Succinate <=> Fumarate. Quinone + Succinate <=> Hydroquinone + Fumarate (R02164, EC 1.3.5.1). Catalysed by succinate dehydrogenase flavoprotein subunit: JCM7686_2567; succinate dehydrogenase iron-sulfur subunit: JCM7686_2564; succinate dehydrogenase cytochrome b subunit: JCM7686_2569; succinate dehydrogenase membrane anchor subunit: JCM7686_2568.
  Pyruvate => (S)-2-Acetolactate. (S)-2-Acetolactate + CO2 <=> 2 Pyruvate (R00226, EC 2.2.1.6). Catalysed by acetolactate synthase I/II/III large subunit: JCM7686_2722, JCM7686_2723, JCM7686_1849, JCM7686_0439, JCM7686_2429; acetolactate synthase I/III small subunit: JCM7686_2430.
  (R)-Acetoin <=> (R,R)-Butane-2,3-diol. (R,R)-Butane-2,3-diol + NAD+ <=> (R)-Acetoin + NADH + H+ (R02946, EC 1.1.1.4). Catalysed by meso-butanediol dehydrogenase / (S,S)-butanediol dehydrogenase / diacetyl reductase: JCM7686_pAMI1p030.
  Diacetyl => (R)-Acetoin. (R)-Acetoin + NAD+ <=> Diacetyl + NADH + H+ (R02855, EC 1.1.1.303). Catalysed by meso-butanediol dehydrogenase / (S,S)-butanediol dehydrogenase / diacetyl reductase: JCM7686_pAMI1p030.
  Diacetyl => (S)-Acetoin. Diacetyl + NADH + H+ <=> (S)-Acetoin + NAD+ (R09078, EC 1.1.1.304). Catalysed by meso-butanediol dehydrogenase / (S,S)-butanediol dehydrogenase / diacetyl reductase: JCM7686_pAMI1p030; meso-butanediol dehydrogenase / (S,S)-butanediol dehydrogenase / diacetyl reductase: JCM7686_pAMI1p089.
  (S)-Acetoin <=> (S,S)-Butane-2,3-diol. (S,S)-Butane-2,3-diol + NAD+ <=> (S)-Acetoin + NADH + H+ (R03707, EC 1.1.1.76). Catalysed by meso-butanediol dehydrogenase / (S,S)-butanediol dehydrogenase / diacetyl reductase: JCM7686_pAMI1p030; meso-butanediol dehydrogenase / (S,S)-butanediol dehydrogenase / diacetyl reductase: JCM7686_pAMI1p089.
  Butanoyl-CoA => Crotonoyl-CoA. Butanoyl-CoA + FAD <=> FADH2 + Crotonoyl-CoA (R01175, EC 1.3.8.1). Catalysed by butyryl-CoA dehydrogenase: JCM7686_pAMI5p172.
  Crotonoyl-CoA <=> (S)-3-Hydroxybutanoyl-CoA. (S)-3-Hydroxybutanoyl-CoA <=> Crotonoyl-CoA + H2O (R03026, EC 4.2.1.150, 4.2.1.17). Catalysed by short-chain-enoyl-CoA hydratase: JCM7686_0664; 3-hydroxyacyl-CoA dehydrogenase / enoyl-CoA hydratase / 3-hydroxybutyryl-CoA epimerase: JCM7686_0626.
  (S)-3-Hydroxybutanoyl-CoA <=> Acetoacetyl-CoA. (S)-3-Hydroxybutanoyl-CoA + NAD+ <=> Acetoacetyl-CoA + NADH + H+ (R01975, EC 1.1.1.35). Catalysed by 3-hydroxyacyl-CoA dehydrogenase / enoyl-CoA hydratase / 3-hydroxybutyryl-CoA epimerase: JCM7686_0626; 3-hydroxyacyl-CoA dehydrogenase: JCM7686_1135.
  (S)-3-Hydroxybutanoyl-CoA <=> Acetoacetyl-CoA. (S)-3-Hydroxybutanoyl-CoA + NADP+ <=> Acetoacetyl-CoA + NADPH + H+ (R01976, EC 1.1.1.157). Catalysed by 3-hydroxybutyryl-CoA dehydrogenase: JCM7686_0361.
  (S)-3-Hydroxybutanoyl-CoA <=> (R)-3-Hydroxybutanoyl-CoA (R03276, EC 5.1.2.3). Catalysed by 3-hydroxyacyl-CoA dehydrogenase / enoyl-CoA hydratase / 3-hydroxybutyryl-CoA epimerase: JCM7686_0626.
  (R)-3-Hydroxybutanoyl-CoA <=> Acetoacetyl-CoA. (R)-3-Hydroxybutanoyl-CoA + NADP+ <=> Acetoacetyl-CoA + NADPH + H+ (R01977, EC 1.1.1.36). Catalysed by acetoacetyl-CoA reductase: JCM7686_0514.
  (R)-3-Hydroxybutanoyl-CoA <=> Crotonoyl-CoA. (R)-3-Hydroxybutanoyl-CoA <=> Crotonoyl-CoA + H2O (R03027, EC 4.2.1.55). Catalysed by 3-hydroxybutyryl-CoA dehydratase: JCM7686_1380.
  (R)-3-Hydroxybutanoyl-CoA <=> Poly-beta-hydroxybutyrate. n (R)-3-Hydroxybutanoyl-CoA <=> Poly-beta-hydroxybutyrate + n CoA (R04254, EC 2.3.1.304). Catalysed by poly[(R)-3-hydroxyalkanoate] polymerase subunit PhaC: JCM7686_2410, JCM7686_pAMI8p189.
  Poly-beta-hydroxybutyrate <=> (R)-3-((R)-3-Hydroxybutanoyloxy)butanoate. Poly-beta-hydroxybutyrate + H2O <=> Poly[(R)-3-hydroxybutanoate]x + (R)-3-((R)-3-Hydroxybutanoyloxy)butanoate (R05118, EC 3.1.1.75). Catalysed by poly(3-hydroxybutyrate) depolymerase: JCM7686_2411.
  Succinyl-CoA <=> Succinate. Succinyl-CoA + Acetate <=> Acetyl-CoA + Succinate (R10343, EC 2.8.3.18). Catalysed by succinyl-CoA:acetate CoA-transferase: JCM7686_0928.
  meso-2,3-Butanediol <=> (R)-Acetoin. meso-2,3-Butanediol + NAD+ <=> (R)-Acetoin + NADH + H+ (R10505, EC 1.1.1.-). Catalysed by meso-butanediol dehydrogenase / (S,S)-butanediol dehydrogenase / diacetyl reductase: JCM7686_pAMI1p030; meso-butanediol dehydrogenase / (S,S)-butanediol dehydrogenase / diacetyl reductase: JCM7686_pAMI1p089.
  Propane => Propan-2-ol. Propane + NADH + H+ + Oxygen <=> Propan-2-ol + NAD+ + H2O (R10702, EC 1.14.13.227). Catalysed by propane 2-monooxygenase large subunit: JCM7686_pAMI4p211; propane 2-monooxygenase small subunit: JCM7686_pAMI4p208; propane monooxygenase reductase component: JCM7686_pAMI4p210; propane monooxygenase coupling protein: JCM7686_pAMI4p207.
